Organism: Aestuariivirga litoralis. Proteins placed by automatic annotation (unreviewed entries).

Other members. Genes: menC (DK847_15775, A0A2W2AL39)

Pathway: 1,4-dihydroxy-2-naphthoate biosynthesis (quinol/quinone metabolism) in Aestuariivirga litoralis.
